Glycolysis (SMP0509685, PW536352)

Organism: Escherichia coli DORA_B_14
Category: Metabolite Pathway / Metabolic
Propagated by homology from PW294691

Summary:
Glycolysis is a metabolic pathway consisting of ten reactions that convert glucose to pyruvate, releasing energy to form ATP and NADH. It occurs in two phases: the chemical priming phase and the energy-yielding phase. In the priming phase, D-glucose, which can be imported or derived from galactose metabolism, is phosphorylated to glucose-6-phosphate by a hexokinase-like enzyme, using ATP. This is then converted to fructose-6-phosphate, which is further phosphorylated to fructose-1,6-bisphosphate by 6-phosphofructokinase, also using ATP. Aldolase then splits fructose-1,6-bisphosphate into dihydroxyacetone phosphate and glyceraldehyde-3-phosphate, which can interconvert via triosephosphate isomerase. In the energy-yielding phase, glyceraldehyde-3-phosphate is converted to 1,3-bisphosphoglycerate by glyceraldehyde-3-phosphate dehydrogenase, producing NADH in the process. ATP is generated when 1,3-bisphosphoglycerate is converted to 3-phosphoglycerate. Further steps involve the conversion of 3-phosphoglycerate to 2-phosphoglycerate by phosphoglycerate mutase, followed by conversion to phosphoenolpyruvate by enolase. Finally, pyruvate kinase converts phosphoenolpyruvate to pyruvate, producing ATP in the process. Pyruvate then participates in further metabolic pathways, including pyruvate metabolism, tyrosine metabolism, and the synthesis of pantothenate and CoA.

Proteins:
Pgi

Genes in the diagram:
ptsG, crr, pgi, pfkB, fbaB, gapA, pgk, gpmA, eno, pykF, pykA

Compounds and other labels in the diagram:
1,3-bisphosphoglycerate; 2-Phosphoglyceric acid; 3-Phosphoglyceric acid; Acetyl-CoA; Adenosine diphosphate; Adenosine triphosphate; D-Glucose; D-Glyceraldehyde 3-phosphate; Dihydroxyacetone phosphate; Fructose 1,6-bisphosphate; Fructose 6-phosphate; Hydrogen Ion; NAD; NADH; Phosphate; Phosphoenol pyruvate; Pyruvate; Pyruvic acid; Water

References:
PMID 3023349, PMID 8905232, PMID 9278503, PMID 2457575, PMID 2960675, PMID 8764513, PMID 14511906, PMID 2549364, PMID 1593646, PMID 6235149, PMID 6310120, PMID 9097039, PMID 16738553, PMID 9531482, PMID 1862091, PMID 2990926, PMID 2546007, PMID 4942326, PMID 2513001, PMID 16516921